Purine nucleoside salvage in Pseudomonas meliae

Class: Purine metabolism. Proteins placed by automatic annotation (unreviewed entries).

Member: S-methyl-5'-thioinosine phosphorylase (EC 2.4.2.44). Genes: ALO64_04304 (A0A0P9UD16)
  S-methyl-5'-thioinosine + phosphate = 5-(methylsulfanyl)-alpha-D-ribose 1-phosphate + hypoxanthine [RHEA:30643]
